Organism: Candidatus Afipia apatlaquensis. Proteins placed by automatic annotation (unreviewed entries).

Other members. Genes: lspA (G4V63_20025, A0A7C9RH88), lspA (G4V63_28550, A0A7C9VSK0)

Pathway: lipoprotein biosynthesis (signal peptide cleavage) (protein modification) in Candidatus Afipia apatlaquensis.
